One subsystem of EMBL GEMs Labrenzia aggregata RMAR6 6, a genome-scale metabolic model of Labrenzia aggregata RMAR6 6: 15 reactions and 11 genes.
The model file names no subsystems; reactions are grouped by the subsystem or pathway that their identifiers have in BiGG, VMH, KEGG or MetaCyc, so a group may be only a fragment of its pathway.

1. 3-deoxy -D-manno-octulosonic -acid 8-phosphate synthase, EC 2.5.1.55
   D-Arabinose 5-phosphate + H2O + Phosphoenolpyruvate -> 3-Deoxy-D-manno-octulosonate 8-phosphate + Phosphate  (cytosol)
   Genes: WP_077292867.1

2. 3-deoxy-manno-octulosonate-8-phosphatase, EC 3.1.3.45
   H2O + 3-Deoxy-D-manno-octulosonate 8-phosphate -> 3-Deoxy-D-manno-2-octulosonate + Phosphate  (cytosol)
   Genes: WP_077290520.1

3. 3-deoxy-manno-octulosonate cytidylyltransferase, EC 2.7.7.38
   CTP + 3-Deoxy-D-manno-2-octulosonate -> CMP-3-deoxy-D-manno-octulosonate + Diphosphate  (cytosol)
   Genes: WP_022999062.1

4. 3-deoxy-D-manno-octulosonic acid transferase, EC 2.4.99.12
   CMP-3-deoxy-D-manno-octulosonate + 2,3,2'3'-Tetrakis(beta-hydroxymyristoyl)-D-glucosaminyl-1,6-beta-D-glucosamine 1,4'-bisphosphate -> CMP + H+ + KDO-lipid IV(A)  (cytosol)
   Genes: WP_077290733.1

5. 3-deoxy-D-manno-octulosonic acid transferase, EC 2.4.99.13
   CMP-3-deoxy-D-manno-octulosonate + KDO-lipid IV(A) -> CMP + H+ + KDO(2)-lipid IV(A)  (cytosol)
   Genes: WP_077290733.1

6. Galactosyltransferase LPS O antigen biosynthesis
   Undecaprenyl phosphate + UDPgalactose -> UMP + Undecaprenyl-diphosphate-galactose  (cytosol)

7. Rhamnosyl transferase LPS O antigen biosynthesis
   DTDP-L-rhamnose + Undecaprenyl-diphosphate-galactose -> DTDP + H+ + Undecaprenyl-diphosphate-galactose-rhamnose  (cytosol)

8. Mannosyl transferase LPS O antigen biosynthesis
   GDP-D-mannose + Undecaprenyl-diphosphate-galactose-rhamnose -> GDP + H+ + Undecaprenyl-diphosphate-galactose-rhamnose-mannose  (cytosol)

9. Abequosyl transferase LPS O antigen biosynthesis
   Undecaprenyl-diphosphate-galactose-rhamnose-mannose + CDP-abequose -> CDP + H+ + Undecaprenyl diphosphate galactose-rhamnose-mannose-abequose  (cytosol)

10. UDP-N-acetylglucosamine acyltransferase, EC 2.3.1.129
   (R)-3-Hydroxytetradecanoyl-[acyl-carrier protein] + UDP-N-acetyl-D-glucosamine <-> Acyl carrier protein + UDP-3-O-(3-hydroxytetradecanoyl)-N-acetylglucosamine  (cytosol)
   Genes: WP_077292776.1 or (WP_006931822.1 and WP_077292776.1)

11. UDP-3-O-acetylglucosamine deacetylase, EC 3.5.1.108
   H2O + UDP-3-O-(3-hydroxytetradecanoyl)-N-acetylglucosamine -> Acetate + UDP-3-O-(3-hydroxytetradecanoyl)-D-glucosamine  (cytosol)
   Genes: WP_077292351.1

12. UDP-3-O-(3-hydroxymyristoyl)glucosamine acyltransferase, EC 2.3.1.191
   (R)-3-Hydroxytetradecanoyl-[acyl-carrier protein] + UDP-3-O-(3-hydroxytetradecanoyl)-D-glucosamine -> Acyl carrier protein + H+ + UDP-2,3-bis(3-hydroxytetradecanoyl)glucosamine  (cytosol)
   Genes: WP_077292775.1

13. Lipid A disaccaride synthase, EC 2.4.1.182
   2,3-Bis(3-hydroxytetradecanoyl)-beta-D-glucosaminyl 1-phosphate + UDP-2,3-bis(3-hydroxytetradecanoyl)glucosamine -> H+ + Lipid A Disaccharide + UDP  (cytosol)
   Genes: WP_077292778.1

14. Tetraacyldisaccharide 4'kinase, EC 2.7.1.130
   ATP + Lipid A Disaccharide -> ADP + H+ + 2,3,2'3'-Tetrakis(beta-hydroxymyristoyl)-D-glucosaminyl-1,6-beta-D-glucosamine 1,4'-bisphosphate  (cytosol)
   Genes: WP_077290732.1

15. UDP-sugar hydrolase, EC 3.6.1.54
   H2O + UDP-2,3-bis(3-hydroxytetradecanoyl)glucosamine -> 2 H+ + 2,3-Bis(3-hydroxytetradecanoyl)-beta-D-glucosaminyl 1-phosphate + UMP  (cytosol)
   Genes: WP_023000648.1

Genes: WP_022999062.1, WP_077290520.1, WP_077292867.1, WP_077292778.1, WP_077290733.1, WP_077290732.1, WP_077292775.1, WP_077292776.1, WP_006931822.1, WP_077292351.1, WP_023000648.1

Subsystem: Lipopolysaccharide Biosynthesis / Recycling